(R)-mevalonate biosynthesis in Struthidea cinerea

Class: Metabolic intermediate biosynthesis. Proteins placed by automatic annotation (unreviewed entries).

Sub-pathway: (R)-mevalonate from acetyl-CoA
Step 2 of 3: hydroxymethylglutaryl-CoA synthase (EC 2.3.3.10). Genes: Hmgcs2 (STRCIN_R07814, A0A7K8FCS4), Hmgcs1 (STRCIN_R14675, A0A7K8FQH9)
  acetoacetyl-CoA + acetyl-CoA + H2O = (3S)-3-hydroxy-3-methylglutaryl-CoA + CoA + H(+) [RHEA:10188]
Step 3 of 3: hydroxymethylglutaryl-CoA reductase (NADPH) (EC 1.1.1.34). Genes: Hmgcr (STRCIN_R07058, A0A7K8FR10)
  (R)-mevalonate + 2 NADP(+) + CoA = (3S)-3-hydroxy-3-methylglutaryl-CoA + 2 NADPH + 2 H(+) [RHEA:15989]
